Organism: Thiomonas delicata. Proteins placed by automatic annotation (unreviewed entries).

Sub-pathway: UMP from uracil
Step 1 of 1: uracil phosphoribosyltransferase (EC 2.4.2.9). Genes: upp (THIARS_50417, A0A238D1R0)
  UMP + diphosphate = 5-phospho-alpha-D-ribose 1-diphosphate + uracil [RHEA:13017]

Pathway: UMP biosynthesis via salvage pathway (pyrimidine metabolism) in Thiomonas delicata.
